A KEGG organism pathway
Organism: Zygotorulaspora mrakii (Eukaryotes > Fungi > Ascomycetes > Saccharomycetes)
Projected from a reference pathway through KEGG orthologs, so not all of it need apply to this organism.
Only part of this genome's gene assignments is listed here.

Genes:
* HG535_0A00840: uncharacterized protein [K05657]
* HG535_0G03110: uncharacterized protein [K05657]
* HG535_0G05500: uncharacterized protein [K05658; EC 7.6.2.2]
* HG535_0E00420: uncharacterized protein [K05662]
* HG535_0C00200: uncharacterized protein [K05665; EC 7.6.2.3]
* HG535_0E00310: uncharacterized protein [K05665; EC 7.6.2.3]
* HG535_0G03440: uncharacterized protein [K05665; EC 7.6.2.3]
* HG535_0G04030: uncharacterized protein [K05665; EC 7.6.2.3]
* HG535_0B04040: uncharacterized protein [K05681]
* HG535_0D04670: uncharacterized protein [K08711]
* HG535_0A07850: uncharacterized protein [K08712]
* HG535_0B00170: uncharacterized protein [K08712]
* HG535_0C02190: uncharacterized protein [K08712]
* HG535_0F02450: uncharacterized protein [K08712]
* HG535_0A05970: uncharacterized protein [K15628; EC 7.6.2.4]
* HG535_0B06830: uncharacterized protein [K15628; EC 7.6.2.4]

Name of this pathway: ABC transporters - Zygotorulaspora mrakii
KEGG pathway zmk02010
Class: Environmental Information Processing > Membrane transport

The ATP-binding cassette (ABC) transporters form one of the largest known protein families, and are widespread in bacteria, archaea, and eukaryotes. They couple ATP hydrolysis to active transport of a wide variety of substrates such as ions, sugars, lipids, sterols, peptides, proteins, and drugs. The structure of a prokaryotic ABC transporter usually consists of three components; typically two integral membrane proteins each having six transmembrane segments, two peripheral proteins that bind and hydrolyze ATP, and a periplasmic (or lipoprotein) substrate-binding protein. Many of the genes for the three components form operons as in fact observed in many bacterial and archaeal genomes. On the other hand, in a typical eukaryotic ABC transporter, the membrane spanning protein and the ATP-binding protein are fused, forming a multi-domain protein with the membrane-spanning domain (MSD) and the nucleotide-binding domain (NBD).
